Sphingolipid metabolism - Gordonia sp. KTR9
KEGG pathway gor00600
Organism: Gordonia sp. KTR9 (Prokaryotes > Bacteria > Actinomycetota > Gordonia)
Projected from a reference pathway through KEGG orthologs, so not all of it need apply to this organism.
Class: Metabolism > Lipid metabolism

Reactions:
- N-Acylsphingosine => Sphingosine. N-Acylsphingosine + H2O <=> Fatty acid + Sphingosine (R01494, EC 3.5.1.23). Catalysed by neutral ceramidase: KTR9_1931.
- Dihydroceramide => Sphinganine. Dihydroceramide + H2O <=> Fatty acid + Sphinganine (R06518, EC 3.5.1.23). Catalysed by neutral ceramidase: KTR9_1931.
- Phytoceramide => Phytosphingosine. Phytoceramide + H2O <=> Fatty acid + Phytosphingosine (R06528, EC 3.5.1.23). Catalysed by neutral ceramidase: KTR9_1931.
